Organism: Pseudonocardia autotrophica. Proteins placed by automatic annotation (unreviewed entries).

Sub-pathway: (S)-malate from isocitrate
Step 2 of 2: malate synthase (EC 2.3.3.9). Genes: glcB (BG845_05565, A0A1Y2MNC3)
  glyoxylate + acetyl-CoA + H2O = (S)-malate + CoA + H(+) [RHEA:18181]

Pathway: glyoxylate cycle (carbohydrate metabolism) in Pseudonocardia autotrophica.
